1926276.3 (emmamglass/ProbioticsAndWomensHealth): Porphyrin and chlorophyll metabolism
Organism: Actinomyces culturomici
16 reactions and 21 genes.
The model file names no subsystems; reactions are grouped by the subsystem or pathway that their identifiers have in BiGG, VMH, KEGG or MetaCyc, so a group may be only a fragment of its pathway.
Gene identifiers with a prefix, such as bpsa:BBU_1201, appear to be sequence matches in KEGG and can belong to other species.

1. CobT (rxn38087_c), EC 2.4.2.21
   Dimethylbenzimidazole + Nicotinate ribonucleotide <-> alpha-Ribazole 5'-phosphate + H+ + Niacin  (cytosol)
   Genes: bpsa:BBU_1201

2. alpha-ribazole 5-phosphate phosphatase (rxn03150_c), EC 3.1.3.73
   H2O + alpha-Ribazole 5'-phosphate -> alpha-Ribazole + Phosphate  (cytosol)
   Genes: miz:BAB75_10385

3. Anaerobic Cobalt Chelatase (rxn37661_c), EC 4.99.1.3
   Co2+ + Sirohydrochlorin <-> Cobalt-precorrin 2 + 2 H+  (cytosol)
   Genes: kal:KALB_1452

4. RXN-10642 (rxn35415_c), EC 4.1.1.37
   UroporphyrinogenI + 4 H+ -> CoproporphyrinogenI + 4 CO2  (cytosol)
   Genes: ske:Sked_36030

5. S-Adenosyl-L-Methionine:Cobalt-Precorrin-5B (C1)-Methyltransferase (rxn07587_c), EC 2.1.1.195
   Cobalt-precorrin 5B + S-Adenosyl-L-methionine <-> Cobalt-precorrin 6 + S-Adenosyl-homocysteine + H+  (cytosol)
   Genes: pth:PTH_0951 or fpra:CG447_11805 or fpa:FPR_29210

6. Uroporphyrinogen Methyltransferase (rxn35413_c), EC 2.1.1.107
   2 S-Adenosyl-L-methionine + UroporphyrinogenIII <-> Precorrin 2 + 2 S-Adenosyl-homocysteine + H+  (cytosol)
   Genes: glu:F0M17_13460

7. (S)-4-Amino-5-oxopentanoate 4,5-aminomutase (rxn38136_c), EC 5.4.3.8
   L-Glutamate1-semialdehyde <-> 5-Aminolevulinate  (cytosol)
   Genes: asla:NCTC11923_00436

8. 5-Aminolevulinate hydro-lyase(adding 5-aminolevulinate and (rxn28081_c), EC 4.2.1.24
   2 5-Aminolevulinate -> Porphobilinogen + 2 H2O + H+  (cytosol)
   Genes: soo:FBF35_00185 or avc:NCTC10951_02028

9. (4-[2-carboxyethyl]-3-[carboxymethyl]pyrrol-2-yl)methyltransferase (hydrolysing) (rxn30743_c), EC 2.5.1.61, 4.3.1.8
   H2O + 4 Porphobilinogen -> Hydroxymethylbilane + 4 NH3  (cytosol)
   Genes: actc:CHIBA101_0174

10. Hydroxymethylbilane hydro-lyase(cyclizing) (rxn31104_c), EC 4.2.1.75
   Hydroxymethylbilane <-> H2O + UroporphyrinogenIII  (cytosol)
   Genes: jte:ASJ30_10765 or ial:IALB_0540

11. Uroporphyrinogen Iii Decarboxylase (rxn27432_c), EC 4.1.1.37
   UroporphyrinogenIII + 4 H+ -> CoproporphyrinogenIII + 4 CO2  (cytosol)
   Genes: ske:Sked_36030

12. Coproporphyrinogen-Iii:S-Adenosyl-L-Methionine Oxidoreductase(Decarboxylating) (rxn32318_c), EC 1.3.98.3, 1.3.99.22
   2 S-Adenosyl-L-methionine + CoproporphyrinogenIII <-> ProtoporphyrinogenIX + 2 CO2 + 2 L-Methionine + 2 5'-Deoxyadenosine  (cytosol)
   Genes: pbor:BSF38_01521

13. protoporphyrinogen IX:menaquinone oxidoreductase (rxn16331_c), EC 1.3.5.3
   ProtoporphyrinogenIX + 3 mql7 <-> Protoporphyrin + 3 Menaquinol  (cytosol)
   Genes: amy:ADJ76_03565

14. FCLT (rxn30378_c), EC 4.99.1.1
   Protoporphyrin + Fe2+ <-> Heme + 2 H+  (cytosol)
   Genes: soo:FBF35_01240 or actc:CHIBA101_0178 or soo:FBF35_02515

15. Magnesium-protoporphyrin IX chelatase (rxn38539_c), EC 6.6.1.1
   Mg + H2O + ATP + Protoporphyrin <-> Mg-protoporphyrin IX + ADP + Phosphate + 3 H+  (cytosol)
   Genes: mka:MK0192

16. Protoporphyrinogen Oxidase (Ppox) (rxn31241_c), EC 1.3.3.4
   3 O2 + 2 ProtoporphyrinogenIX <-> 6 H2O + 2 Protoporphyrin  (cytosol)
   Genes: actc:CHIBA101_0175

Genes: soo:FBF35_00185, avc:NCTC10951_02028, bpsa:BBU_1201, kal:KALB_1452, ske:Sked_36030, soo:FBF35_01240, actc:CHIBA101_0178, soo:FBF35_02515, glu:F0M17_13460, actc:CHIBA101_0174, jte:ASJ30_10765, ial:IALB_0540, pth:PTH_0951, fpra:CG447_11805, fpa:FPR_29210, pbor:BSF38_01521, mka:MK0192, asla:NCTC11923_00436, amy:ADJ76_03565, actc:CHIBA101_0175, miz:BAB75_10385